A KEGG organism pathway
Organism: Streptomyces cavourensis (Prokaryotes > Bacteria > Actinomycetota > Streptomyces)
Derived from the reference map by orthology, which does not show that the pathway is active here.

Reaction sequence 1 (genes listed for only part of it):
1. Tetrahydrofolate <=> 5,10-Methylenetetrahydrofolate. 5,10-Methylenetetrahydrofolate + Glycine + H2O <=> Tetrahydrofolate + L-Serine (R00945, EC 2.1.2.1). Catalysed by glycine hydroxymethyltransferase: CVT27_23925, CVT27_24675, glyA (CVT27_28125).
2. 5,10-Methylenetetrahydrofolate <=> 5,10-Methenyltetrahydrofolate. 5,10-Methylenetetrahydrofolate + NADP+ <=> 5,10-Methenyltetrahydrofolate + NADPH (R01220, EC 1.5.1.5). Catalysed by methylenetetrahydrofolate dehydrogenase (NADP+) / methenyltetrahydrofolate cyclohydrolase: CVT27_21340.
3. 5,10-Methenyltetrahydrofolate <=> 10-Formyltetrahydrofolate. 5,10-Methenyltetrahydrofolate + H2O <=> 10-Formyltetrahydrofolate + H+ (R01655, EC 3.5.4.9). Catalysed by methylenetetrahydrofolate dehydrogenase (NADP+) / methenyltetrahydrofolate cyclohydrolase: CVT27_21340.
4. 10-Formyltetrahydrofolate <=> Tetrahydrofolate. Reaction R00943. No gene is listed for this step.

Further reactions:
- 5-Methyltetrahydrofolate <=> Tetrahydrofolate. 5-Methyltetrahydrofolate + L-Homocysteine <=> Tetrahydrofolate + L-Methionine (R00946, EC 2.1.1.13). Catalysed by 5-methyltetrahydrofolate--homocysteine methyltransferase: metH (CVT27_04880).
- Tetrahydrofolate <=> 5,10-Methylenetetrahydrofolate. [Protein]-S8-aminomethyldihydrolipoyllysine + Tetrahydrofolate <=> Dihydrolipoylprotein + 5,10-Methylenetetrahydrofolate + Ammonia (R04125, EC 2.1.2.10). Catalysed by glycine cleavage system T protein (aminomethyltransferase): gcvT (CVT27_24685).
- 5,10-Methylenetetrahydrofolate <=> Tetrahydrofolate. 5,10-Methylenetetrahydrofolate + dUMP + NADPH + H+ <=> Tetrahydrofolate + dTMP + NADP+ (R06613, EC 2.1.1.148). Catalysed by thymidylate synthase (FAD): CVT27_25945.
- 5,10-Methylenetetrahydrofolate => 5-Methyltetrahydrofolate. 5-Methyltetrahydrofolate + NAD+ <=> 5,10-Methylenetetrahydrofolate + NADH + H+ (R07168, EC 1.5.1.54). Catalysed by methylenetetrahydrofolate reductase (NADH): metF (CVT27_07210).
- 5,10-Methenyltetrahydrofolate => Folinic acid. Folinic acid <=> 5,10-Methenyltetrahydrofolate + H2O (R02300, EC 2.1.2.10). Catalysed by glycine cleavage system T protein (aminomethyltransferase): gcvT.
- Folinic acid => 5,10-Methenyltetrahydrofolate. ATP + Folinic acid + H+ <=> ADP + Orthophosphate + 5,10-Methenyltetrahydrofolate (R02301, EC 6.3.3.2). Catalysed by 5-formyltetrahydrofolate cyclo-ligase: CVT27_12755.
- 5,10-Methenyltetrahydrofolate => Tetrahydrofolate. 5'-Phosphoribosylglycinamide + 5,10-Methenyltetrahydrofolate + H2O <=> 5'-Phosphoribosyl-N-formylglycinamide + Tetrahydrofolate (R04326, EC 2.1.2.2). Catalysed by phosphoribosylglycinamide formyltransferase 1: CVT27_21320.
- 10-Formyltetrahydrofolate => Tetrahydrofolate. 10-Formyltetrahydrofolate + H2O <=> Formate + Tetrahydrofolate (R00944, EC 3.5.1.10). Catalysed by formyltetrahydrofolate deformylase: purU (CVT27_19725).
- 10-Formyltetrahydrofolate => Tetrahydrofolate. L-Methionyl-tRNA + 10-Formyltetrahydrofolate <=> Tetrahydrofolate + N-Formylmethionyl-tRNA (R03940, EC 2.1.2.9). Catalysed by methionyl-tRNA formyltransferase: CVT27_03910, CVT27_31345.
- 10-Formyltetrahydrofolate <=> Tetrahydrofolate. 10-Formyltetrahydrofolate + 5'-Phosphoribosylglycinamide <=> Tetrahydrofolate + 5'-Phosphoribosyl-N-formylglycinamide (R04325, EC 2.1.2.2). Catalysed by phosphoribosylglycinamide formyltransferase 1: CVT27_21320.
- 10-Formyltetrahydrofolate <=> Tetrahydrofolate. 10-Formyltetrahydrofolate + 1-(5'-Phosphoribosyl)-5-amino-4-imidazolecarboxamide <=> Tetrahydrofolate + 1-(5'-Phosphoribosyl)-5-formamido-4-imidazolecarboxamide (R04560, EC 2.1.2.3). Catalysed by phosphoribosylaminoimidazolecarboxamide formyltransferase / IMP cyclohydrolase: purH (CVT27_21325).

Name of this pathway: One carbon pool by folate - Streptomyces cavourensis
KEGG pathway scav00670
Class: Metabolism > Metabolism of cofactors and vitamins

Modules complete in this genome:
- Cysteine biosynthesis, homocysteine + serine => cysteine (M00338)
- Betaine biosynthesis, choline => betaine (M00555)
- Glycine cleavage system (M00621)
